L-arabinose degradation via L-ribulose in Aquibacillus halophilus

Class: Carbohydrate degradation. Proteins placed by automatic annotation (unreviewed entries).

Sub-pathway: D-xylulose 5-phosphate from L-arabinose (bacterial route)
Step 1 of 3: L-arabinose isomerase (EC 5.3.1.4). Genes: araA (GH741_03195, A0A6A8DFP5)
  beta-L-arabinopyranose = L-ribulose [RHEA:14821]
